Arginine and proline metabolism - Thamnophis sirtalis (common garter snake)
KEGG pathway tsr00330
Organism: Thamnophis sirtalis (common garter snake) (Eukaryotes > Animals > Reptiles > Squamata)
Derived from the reference map by orthology, which does not show that the pathway is active here.
Only part of this genome's gene assignments is listed here.
Class: Metabolism > Amino acid metabolism

[Proline metabolism (module M00972, complete in this genome)]
1. L-Ornithine <=> L-Glutamate 5-semialdehyde. L-Ornithine + 2-Oxoglutarate <=> L-Glutamate 5-semialdehyde + L-Glutamate (R00667, EC 2.6.1.13). Catalysed by ornithine--oxo-acid transaminase: OAT (106556483).
2. L-Glutamate 5-semialdehyde <=> (S)-1-Pyrroline-5-carboxylate. L-Glutamate 5-semialdehyde <=> (S)-1-Pyrroline-5-carboxylate + H2O (R03314). Non-enzymatic.
3. (S)-1-Pyrroline-5-carboxylate <=> L-Proline. L-Proline + NAD+ <=> (S)-1-Pyrroline-5-carboxylate + NADH + H+ (R01248, EC 1.5.1.2). Catalysed by pyrroline-5-carboxylate reductase: PYCR1 (106545046). Alternatively: L-Proline + NADP+ <=> (S)-1-Pyrroline-5-carboxylate + NADPH + H+ (R01251, EC 1.5.1.2). Catalysed by pyrroline-5-carboxylate reductase: PYCR1.
4. L-Proline => (S)-1-Pyrroline-5-carboxylate. L-Proline + Quinone <=> (S)-1-Pyrroline-5-carboxylate + Hydroquinone (R01253, EC 1.5.5.2). Catalysed by proline dehydrogenase: PRODH (106549803).

[Creatine pathway (module M00047, complete in this genome)]
1. L-Arginine <=> Guanidinoacetate. L-Arginine + Glycine <=> L-Ornithine + Guanidinoacetate (R00565, EC 2.1.4.1). Catalysed by glycine amidinotransferase: GATM (106543998).
2. Guanidinoacetate => Creatine. S-Adenosyl-L-methionine + Guanidinoacetate <=> S-Adenosyl-L-homocysteine + Creatine (R01883, EC 2.1.1.2). Catalysed by guanidinoacetate N-methyltransferase: GAMT (106546392).
3. Creatine => Phosphocreatine. ATP + Creatine <=> ADP + Phosphocreatine (R01881, EC 2.7.3.2). Catalysed by creatine kinase: CKB (106543556), CKMT1A (106545537), CKMT2 (106551903); creatine kinase M-type: 106555794.
4. Phosphocreatine => Creatinine. Phosphocreatine <=> Creatinine + Orthophosphate (R07420). Non-enzymatic.

[Proline biosynthesis, glutamate => proline (module M00015, complete in this genome)]
1. L-Glutamate => L-Glutamyl 5-phosphate. ATP + L-Glutamate <=> ADP + L-Glutamyl 5-phosphate (R00239, EC 2.7.2.11). Catalysed by delta-1-pyrroline-5-carboxylate synthetase: ALDH18A1 (106537852).
2. L-Glutamyl 5-phosphate => L-Glutamate 5-semialdehyde. L-Glutamate 5-semialdehyde + Orthophosphate + NADP+ <=> L-Glutamyl 5-phosphate + NADPH + H+ (R03313, EC 1.2.1.41). Catalysed by delta-1-pyrroline-5-carboxylate synthetase: ALDH18A1.
3. L-Glutamate 5-semialdehyde <=> (S)-1-Pyrroline-5-carboxylate. L-Glutamate 5-semialdehyde <=> (S)-1-Pyrroline-5-carboxylate + H2O (R03314). Non-enzymatic.
4. (S)-1-Pyrroline-5-carboxylate <=> L-Proline. Reaction R01251 (PYCR1), as in step 3 of module M00972.

[Polyamine biosynthesis, arginine => ornithine => putrescine (module M00134, complete in this genome)]
1. L-Arginine => L-Ornithine. L-Arginine + H2O <=> L-Ornithine + Urea (R00551, EC 3.5.3.1). Catalysed by arginase: ARG2 (106544498).
2. L-Ornithine => Putrescine. L-Ornithine <=> Putrescine + CO2 (R00670, EC 4.1.1.17). Catalysed by ornithine decarboxylase: ODC1 (106556398).

[GABA biosynthesis, eukaryotes, putrescine => GABA (module M00135, complete in this genome)]
1. Putrescine => N-Acetylputrescine. Reaction R01156.
2. N-Acetylputrescine => N4-Acetylaminobutanal. N-Acetylputrescine + H2O + Oxygen <=> N4-Acetylaminobutanal + Ammonia + Hydrogen peroxide (R04025, EC 1.4.3.4). Catalysed by monoamine oxidase: 106550339, 106550340.
3. N4-Acetylaminobutanal => 4-Acetamidobutanoate. N4-Acetylaminobutanal + NAD+ + H2O <=> 4-Acetamidobutanoate + NADH + H+ (R05050, EC 1.2.1.3). Catalysed by aldehyde dehydrogenase (NAD+): ALDH16A1 (106538714), ALDH3A2 (106552564), ALDH2 (106553610); aldehyde dehydrogenase family 9 member A1: ALDH9A1 (106553466); aldehyde dehydrogenase family 7 member A1: ALDH7A1 (106537542).
4. 4-Acetamidobutanoate => 4-Aminobutanoate. Reaction R01987.

[Polyamine biosynthesis, arginine => agmatine => putrescine => spermidine (module M00133, partly present)]
1. L-Arginine => Agmatine. L-Arginine <=> Agmatine + CO2 (R00566, EC 4.1.1.19). Catalysed by arginine decarboxylase: AZIN2 (106555399).
2. Agmatine => Putrescine. Reaction R01157.
3. New starting compound: S-Adenosyl-L-methionine => S-Adenosylmethioninamine. S-Adenosyl-L-methionine + H+ <=> S-Adenosylmethioninamine + CO2 (R00178, EC 4.1.1.50). Catalysed by S-adenosylmethionine decarboxylase: AMD1 (106548750).
4. S-Adenosylmethioninamine + Putrescine => Spermidine. S-Adenosylmethioninamine + Putrescine <=> 5'-Methylthioadenosine + Spermidine (R01920, EC 2.5.1.16). Catalysed by spermidine synthase: SRM (106548090).

[Further reactions]
* L-Glutamate 5-semialdehyde => L-Glutamate. L-Glutamate 5-semialdehyde + NADP+ + H2O <=> L-Glutamate + NADPH + H+ (R13148, EC 1.2.1.88). Catalysed by 1-pyrroline-5-carboxylate dehydrogenase: ALDH4A1 (106544891).
* L-Arginine => N(omega)-Hydroxyarginine. L-Arginine + Oxygen + NADPH + H+ <=> N(omega)-Hydroxyarginine + NADP+ + H2O (R00558, EC 1.14.13.39). Catalysed by nitric-oxide synthase, inducible: NOS2 (106555338); nitric-oxide synthase, endothelial: NOS3 (106544793).
* N(omega)-Hydroxyarginine => Nitric oxide. NADPH + 2 N(omega)-Hydroxyarginine + 2 Oxygen + H+ <=> NADP+ + 2 Nitric oxide + 2 L-Citrulline + 2 H2O (R00111, EC 1.14.13.39). Catalysed by nitric-oxide synthase, inducible: NOS2; nitric-oxide synthase, endothelial: NOS3.
* 4-Guanidinobutanoate <=> 4-Aminobutanoate. 4-Guanidinobutanoate + H2O <=> 4-Aminobutanoate + Urea (R01990, EC 3.5.3.7). Catalysed by taurocyamine/4-guanidinobutanoate/3-guanidinopropanoate hydrolase: AGMAT (106547435).
* 4-Aminobutanoate => 4-Guanidinobutanoate. L-Arginine + 4-Aminobutanoate <=> L-Ornithine + 4-Guanidinobutanoate (R01989, EC 2.1.4.1). Catalysed by glycine amidinotransferase: GATM.
* 4-Aminobutanoate <=> Homocarnosine. ATP + L-Histidine + 4-Aminobutanoate <=> ADP + Orthophosphate + Homocarnosine (R01991, EC 6.3.2.11). Catalysed by carnosine synthase: CARNS1 (106538898).
* 4-Aminobutanoate => Homocarnosine. Homocarnosine + H2O <=> 4-Aminobutanoate + L-Histidine (R01992, EC 3.4.13.18, 3.4.13.20). Catalysed by beta-Ala-His dipeptidase: CNDP1 (106550218); cytosolic nonspecific dipeptidase: CNDP2 (106538260).
* Putrescine => 4-Aminobutyraldehyde. Putrescine + Oxygen + H2O <=> 4-Aminobutyraldehyde + Ammonia + Hydrogen peroxide (R01151, EC 1.4.3.22). Catalysed by diamine oxidase: AOC1 (106538995).
* 4-Aminobutyraldehyde => 4-Aminobutanoate. 4-Aminobutyraldehyde + NADP+ + H2O <=> 4-Aminobutanoate + NADPH + H+ (R01986, EC 1.2.1.3). Catalysed by aldehyde dehydrogenase (NAD+): ALDH16A1, ALDH3A2, ALDH2; aldehyde dehydrogenase family 9 member A1: ALDH9A1; aldehyde dehydrogenase family 7 member A1: ALDH7A1.
* 4-Aminobutyraldehyde => 4-Aminobutanoate. 4-Aminobutyraldehyde + NAD+ + H2O <=> 4-Aminobutanoate + NADH + H+ (R02549, EC 1.2.1.3). Catalysed by aldehyde dehydrogenase (NAD+): ALDH16A1, ALDH3A2, ALDH2; aldehyde dehydrogenase family 9 member A1: ALDH9A1; aldehyde dehydrogenase family 7 member A1: ALDH7A1.
* Putrescine => N-Acetylputrescine. Acetyl-CoA + Putrescine <=> CoA + N-Acetylputrescine (R01154, EC 2.3.1.57). Catalysed by diamine N-acetyltransferase: 106548704, SAT1 (106555374).
* S-Adenosylmethioninamine + Spermidine => Spermine. S-Adenosylmethioninamine + Spermidine <=> 5'-Methylthioadenosine + Spermine (R02869, EC 2.5.1.22). Catalysed by spermine synthase: SMS (106553354).
* Spermine => Spermidine. Spermine + Oxygen + H2O <=> Spermidine + 3-Aminopropanal + Hydrogen peroxide (R09076, EC 1.5.3.16). Catalysed by spermine oxidase: SMOX (106540406).
* L-Glutamate 5-semialdehyde => L-Glutamate. L-Glutamate 5-semialdehyde + NAD+ + H2O <=> L-Glutamate + NADH + H+ (R00245, EC 1.2.1.88). Catalysed by 1-pyrroline-5-carboxylate dehydrogenase: ALDH4A1.
* (S)-1-Pyrroline-5-carboxylate => L-Glutamate. (S)-1-Pyrroline-5-carboxylate + NAD+ + 2 H2O <=> L-Glutamate + NADH + H+ (R00707, EC 1.2.1.88). Catalysed by 1-pyrroline-5-carboxylate dehydrogenase: ALDH4A1.
* L-Proline => Hydroxyproline. L-Proline + 2-Oxoglutarate + Oxygen <=> Hydroxyproline + Succinate + CO2 (R01252, EC 1.14.11.2). Catalysed by prolyl 4-hydroxylase: P4HA1 (106542664), P4HA3 (106544985), P4HA2 (106548062).
* Hydroxyproline => L-1-Pyrroline-3-hydroxy-5-carboxylate. Hydroxyproline + Quinone <=> L-1-Pyrroline-3-hydroxy-5-carboxylate + Hydroquinone (R03295, EC 1.5.5.3). Catalysed by hydroxyproline dehydrogenase: PRODH2 (106555418).
* L-1-Pyrroline-3-hydroxy-5-carboxylate => Hydroxyproline. Hydroxyproline + NAD+ <=> L-1-Pyrroline-3-hydroxy-5-carboxylate + NADH + H+ (R03291, EC 1.5.1.2). Catalysed by pyrroline-5-carboxylate reductase: PYCR1.
* L-1-Pyrroline-3-hydroxy-5-carboxylate => Hydroxyproline. Hydroxyproline + NADP+ <=> L-1-Pyrroline-3-hydroxy-5-carboxylate + NADPH + H+ (R03293, EC 1.5.1.2). Catalysed by pyrroline-5-carboxylate reductase: PYCR1.
* L-4-Hydroxyglutamate semialdehyde => L-erythro-4-Hydroxyglutamate. L-erythro-4-Hydroxyglutamate + NADH + H+ <=> L-4-Hydroxyglutamate semialdehyde + NAD+ + H2O (R05051, EC 1.2.1.88). Catalysed by 1-pyrroline-5-carboxylate dehydrogenase: ALDH4A1.
* L-erythro-4-Hydroxyglutamate => (4R)-4-Hydroxy-2-oxoglutarate. L-erythro-4-Hydroxyglutamate + 2-Oxoglutarate <=> (4R)-4-Hydroxy-2-oxoglutarate + L-Glutamate (R05052, EC 2.6.1.1). Catalysed by aspartate aminotransferase, cytoplasmic: GOT1 (106537844); aspartate aminotransferase, mitochondrial: GOT2 (106538663).
* (4R)-4-Hydroxy-2-oxoglutarate => Glyoxylate + Pyruvate. (4R)-4-Hydroxy-2-oxoglutarate <=> Pyruvate + Glyoxylate (R00471, EC 4.1.3.16). Catalysed by 4-hydroxy-2-oxoglutarate aldolase: HOGA1 (106549035).
* L-1-Pyrroline-3-hydroxy-5-carboxylate => L-erythro-4-Hydroxyglutamate. L-1-Pyrroline-3-hydroxy-5-carboxylate + NAD+ + 2 H2O <=> L-erythro-4-Hydroxyglutamate + NADH + H+ (R04444, EC 1.2.1.88). Catalysed by 1-pyrroline-5-carboxylate dehydrogenase: ALDH4A1.
* L-1-Pyrroline-3-hydroxy-5-carboxylate => L-erythro-4-Hydroxyglutamate. L-1-Pyrroline-3-hydroxy-5-carboxylate + NADP+ + 2 H2O <=> L-erythro-4-Hydroxyglutamate + NADPH + H+ (R04445, EC 1.2.1.88). Catalysed by 1-pyrroline-5-carboxylate dehydrogenase: ALDH4A1.
* D-Proline => 1-Pyrroline-2-carboxylate. D-Proline + Oxygen <=> 1-Pyrroline-2-carboxylate + Hydrogen peroxide (R02894, EC 1.4.3.3). Catalysed by D-amino-acid oxidase: DAO (106554606).
* Peptide => L-Proline. Peptide + H2O <=> L-Proline + Peptide (R00135, EC 3.4.11.5). Catalysed by cytosol aminopeptidase: LAP3 (106556378).
* trans-3-Hydroxy-L-proline => 1-Pyrroline-2-carboxylate. trans-3-Hydroxy-L-proline <=> 1-Pyrroline-2-carboxylate + H2O (R04374, EC 4.2.1.77). Catalysed by trans-L-3-hydroxyproline dehydratase: L3HYPDH (106554612).

[Modules complete in this genome]
* Polyamine biosynthesis, arginine => ornithine => putrescine (M00134)
* GABA biosynthesis, eukaryotes, putrescine => GABA (M00135)
* Creatine pathway (M00047)
* Proline biosynthesis, glutamate => proline (M00015)
* Proline degradation, proline => glutamate (M00970)
* Proline metabolism (M00972)
